Organism: Anaerobiospirillum thomasii. Proteins placed by automatic annotation (unreviewed entries).

Sub-pathway: S-methyl-5-thio-alpha-D-ribose 1-phosphate from S-methyl-5'-thioadenosine (hydrolase route)
Step 1 of 2: adenosylhomocysteine nucleosidase (EC 3.2.2.9). Genes: mtnN (NCTC13093_02113, A0A2X0VCT1)
  5'-deoxyadenosine + H2O = 5-deoxy-D-ribose + adenine [RHEA:29859]

Sub-pathway: L-methionine from S-methyl-5-thio-alpha-D-ribose 1-phosphate
Step 1 of 6: S-methyl-5-thioribose-1-phosphate isomerase (EC 5.3.1.23). Genes: mtnA (NCTC13093_00375, A0A2X0VE93)
  5-(methylsulfanyl)-alpha-D-ribose 1-phosphate = 5-(methylsulfanyl)-D-ribulose 1-phosphate [RHEA:19989]
  5-deoxy-alpha-D-ribose 1-phosphate = 5-deoxy-D-ribulose 1-phosphate [RHEA:61296]

Pathway: L-methionine biosynthesis via salvage pathway (amino-acid biosynthesis) in Anaerobiospirillum thomasii.
